4-hydroxyphenylacetate degradation in Snodgrassella alvi

Class: Aromatic compound metabolism. Proteins placed by automatic annotation (unreviewed entries).

Other members. Genes: BHC54_03985 (A0A2N9X7R7)
